Pathway: Phosphonate and phosphinate metabolism - Neorickettsia helminthoeca
KEGG pathway nhm00440
Organism: Neorickettsia helminthoeca (Prokaryotes > Bacteria > Alphaproteobacteria > Neorickettsia)
Genes are placed on KEGG's reference pathway by orthology. The organism may not use every step.
Only part of this genome's gene assignments is listed here.
Class: Metabolism > Metabolism of other amino acids

[Reactions]
alpha-D-Ribose 1,2-cyclic phosphate 5-phosphate => D-Ribose 1,5-bisphosphate. alpha-D-Ribose 1,2-cyclic phosphate 5-phosphate + H2O <=> D-Ribose 1,5-bisphosphate (R10205, EC 3.1.4.55). Catalysed by phosphoribosyl 1,2-cyclic phosphate phosphodiesterase: NHE_0561.
